Lipid metabolism > glycerolipid biosynthesis > phosphatidylethanolamine > mitochondrial phosphatidylserine decarboxylation pathway > membrane juxtaposition-dependent route > MICOS complex > component Mic10
Coffea canephora, MapMan bin assignment (PLAZA 5.0)

Identifier: 5.2.4.3.2.1.2
Parent bin: Lipid metabolism > glycerolipid biosynthesis > phosphatidylethanolamine > mitochondrial phosphatidylserine decarboxylation pathway > membrane juxtaposition-dependent route > MICOS complex

Genes assigned to this bin (1):
- Cc10_g09660
